Pathway: Terpenoid backbone biosynthesis - Theileria orientalis
KEGG pathway tot00900
Organism: Theileria orientalis (Eukaryotes > Protists > Alveolates > Apicomplexans)
Projected from a reference pathway through KEGG orthologs, so not all of it need apply to this organism.
Class: Metabolism > Metabolism of terpenoids and polyketides

Terpenoids, also known as isoprenoids, are a large class of natural products consisting of isoprene (C5) units. There are two biosynthetic pathways, the mevalonate pathway and the non-mevalonate pathway or the MEP/DOXP pathway, for the terpenoid building blocks: isopentenyl diphosphate (IPP) and dimethylallyl diphosphate (DMAPP). The action of prenyltransferases then generates higher-order building blocks: geranyl diphosphate (GPP), farsenyl diphosphate (FPP), and geranylgeranyl diphosphate (GGPP), which are the precursors of monoterpenoids (C10), sesquiterpenoids (C15), and diterpenoids (C20), respectively. Condensation of these building blocks gives rise to the precursors of sterols (C30) and carotenoids (C40). The MEP/DOXP pathway is absent in higher animals and fungi, but in green plants the MEP/DOXP and mevalonate pathways co-exist in separate cellular compartments. The MEP/DOXP pathway, operating in the plastids, is responsible for the formation of essential oil monoterpenes and linalyl acetate, some sesquiterpenes, diterpenes, and carotenoids and phytol. The mevalonate pathway, operating in the cytosol, gives rise to triterpenes, sterols, and most sesquiterpenes.

C5 isoprenoid biosynthesis, non-mevalonate pathway (module M00096, partly present):
(1) D-Glyceraldehyde 3-phosphate + Pyruvate <=> 1-Deoxy-D-xylulose 5-phosphate. Pyruvate + D-Glyceraldehyde 3-phosphate <=> 1-Deoxy-D-xylulose 5-phosphate + CO2 (R05636, EC 2.2.1.7). Catalysed by 1-deoxy-D-xylulose-5-phosphate synthase: TOT_010000496.
(2) 1-Deoxy-D-xylulose 5-phosphate => 2-C-Methyl-D-erythritol 4-phosphate. 2-C-Methyl-D-erythritol 4-phosphate + NADP+ <=> 1-Deoxy-D-xylulose 5-phosphate + NADPH + H+ (R05688, EC 1.1.1.267). Catalysed by 1-deoxy-D-xylulose-5-phosphate reductoisomerase: TOT_020001022.
(3) 2-C-Methyl-D-erythritol 4-phosphate => 4-(Cytidine 5'-diphospho)-2-C-methyl-D-erythritol. Reaction R05633. No gene is listed for this step.
(4) 4-(Cytidine 5'-diphospho)-2-C-methyl-D-erythritol => 2-Phospho-4-(cytidine 5'-diphospho)-2-C-methyl-D-erythritol. 4-(Cytidine 5'-diphospho)-2-C-methyl-D-erythritol + ATP <=> 2-Phospho-4-(cytidine 5'-diphospho)-2-C-methyl-D-erythritol + ADP (R05634, EC 2.7.1.148). Catalysed by 4-diphosphocytidyl-2-C-methyl-D-erythritol kinase: TOT_020000703.
(5) 2-Phospho-4-(cytidine 5'-diphospho)-2-C-methyl-D-erythritol => 2-C-Methyl-D-erythritol 2,4-cyclodiphosphate. 2-Phospho-4-(cytidine 5'-diphospho)-2-C-methyl-D-erythritol <=> 2-C-Methyl-D-erythritol 2,4-cyclodiphosphate + CMP (R05637, EC 4.6.1.12). Catalysed by 2-C-methyl-D-erythritol 2,4-cyclodiphosphate synthase: TOT_030000487.
(6) 2-C-Methyl-D-erythritol 2,4-cyclodiphosphate => 1-Hydroxy-2-methyl-2-butenyl 4-diphosphate. 2-C-Methyl-D-erythritol 2,4-cyclodiphosphate + 2 Reduced ferredoxin <=> 1-Hydroxy-2-methyl-2-butenyl 4-diphosphate + H2O + 2 Oxidized ferredoxin (R08689, EC 1.17.7.1). Catalysed by (E)-4-hydroxy-3-methylbut-2-enyl-diphosphate synthase: TOT_020000653. Alternatively: 1-Hydroxy-2-methyl-2-butenyl 4-diphosphate + H2O + Oxidized flavodoxin <=> 2-C-Methyl-D-erythritol 2,4-cyclodiphosphate + Reduced flavodoxin (R10859, EC 1.17.7.3). Catalysed by (E)-4-hydroxy-3-methylbut-2-enyl-diphosphate synthase: TOT_020000653.
(7) 1-Hydroxy-2-methyl-2-butenyl 4-diphosphate => Isopentenyl diphosphate. 1-Hydroxy-2-methyl-2-butenyl 4-diphosphate + 2 Reduced ferredoxin + 2 H+ <=> Isopentenyl diphosphate + 2 Oxidized ferredoxin + H2O (R05884, EC 1.17.7.4). Catalysed by 4-hydroxy-3-methylbut-2-en-1-yl diphosphate reductase: TOT_030000198.
(8) Isopentenyl diphosphate <=> Dimethylallyl diphosphate. Reaction R01123. No gene is listed for this step.

Further reactions:
  Dimethylallyl diphosphate + Isopentenyl diphosphate => Geranyl diphosphate. Dimethylallyl diphosphate + Isopentenyl diphosphate <=> Diphosphate + Geranyl diphosphate (R01658, EC 2.5.1.1). Catalysed by farnesyl diphosphate synthase: TOT_030000025.
  Geranyl diphosphate + Isopentenyl diphosphate => trans,trans-Farnesyl diphosphate. Geranyl diphosphate + Isopentenyl diphosphate <=> Diphosphate + trans,trans-Farnesyl diphosphate (R02003, EC 2.5.1.10). Catalysed by farnesyl diphosphate synthase: TOT_030000025.
  1-Hydroxy-2-methyl-2-butenyl 4-diphosphate => Dimethylallyl diphosphate. Dimethylallyl diphosphate + 2 Oxidized ferredoxin + H2O <=> 1-Hydroxy-2-methyl-2-butenyl 4-diphosphate + 2 Reduced ferredoxin + 2 H+ (R08210, EC 1.17.7.4). Catalysed by 4-hydroxy-3-methylbut-2-en-1-yl diphosphate reductase: TOT_030000198.
  trans,trans-Farnesyl diphosphate => ditrans,polycis-Polyprenyl diphosphate. trans,trans-Farnesyl diphosphate + n Isopentenyl diphosphate <=> ditrans,polycis-Polyprenyl diphosphate + n Diphosphate (R05556, EC 2.5.1.87). Catalysed by ditrans,polycis-polyprenyl diphosphate synthase: TOT_030000431.
  trans,trans-Farnesyl diphosphate => S-Farnesyl protein. trans,trans-Farnesyl diphosphate + Protein-cysteine <=> S-Farnesyl protein + Diphosphate (R09844, EC 2.5.1.58). Catalysed by protein farnesyltransferase subunit beta: TOT_020000747; protein farnesyltransferase/geranylgeranyltransferase type-1 subunit alpha: TOT_030000161.
  S-Farnesyl protein => Protein C-terminal S-farnesyl-L-cysteine. S-Farnesyl protein + H2O <=> Protein C-terminal S-farnesyl-L-cysteine + Peptide (R09845, EC 3.4.24.84). Catalysed by STE24 endopeptidase: TOT_020000954, TOT_020000955, TOT_020000957, TOT_020000952.
